Tetrahydrofolate biosynthesis in Cronobacter sakazakii ATCC BAA-894

Class: Cofactor biosynthesis. Proteins placed by automatic annotation (unreviewed entries).

Sub-pathway: 2-amino-4-hydroxy-6-hydroxymethyl-7,8-dihydropteridine diphosphate from 7,8-dihydroneopterin triphosphate
Step 3 of 4: dihydroneopterin aldolase (EC 4.1.2.25); 7,8-dihydroneopterin epimerase (EC 5.1.99.8). Genes: ESA_00360 (A7MJT7)
  7,8-dihydroneopterin = 6-hydroxymethyl-7,8-dihydropterin + glycolaldehyde [RHEA:10540]
  7,8-dihydroneopterin = 7,8-dihydromonapterin [RHEA:45328]

Sub-pathway: 7,8-dihydrofolate from 2-amino-4-hydroxy-6-hydroxymethyl-7,8-dihydropteridine diphosphate and 4-aminobenzoate
Step 1 of 2: dihydropteroate synthase (EC 2.5.1.15). Genes: ESA_03568 (A7MIM6)
  (7,8-dihydropterin-6-yl)methyl diphosphate + 4-aminobenzoate = 7,8-dihydropteroate + diphosphate [RHEA:19949]
Step 2 of 2: tetrahydrofolate synthase (EC 6.3.2.17); dihydrofolate synthase (EC 6.3.2.12). Genes: ESA_00901 (A7MH53)
  (6S)-5,6,7,8-tetrahydrofolyl-(gamma-L-Glu)(n) + L-glutamate + ATP = (6S)-5,6,7,8-tetrahydrofolyl-(gamma-L-Glu)(n+1) + ADP + phosphate + H(+) [RHEA:10580]
  7,8-dihydropteroate + L-glutamate + ATP = 7,8-dihydrofolate + ADP + phosphate + H(+) [RHEA:23584]
  10-formyltetrahydrofolyl-(gamma-L-Glu)(n) + L-glutamate + ATP = 10-formyltetrahydrofolyl-(gamma-L-Glu)(n+1) + ADP + phosphate + H(+) [RHEA:51904]
  (6R)-5,10-methylenetetrahydrofolyl-(gamma-L-Glu)(n) + L-glutamate + ATP = (6R)-5,10-methylenetetrahydrofolyl-(gamma-L-Glu)(n+1) + ADP + phosphate + H(+) [RHEA:51912]

Sub-pathway: 5,6,7,8-tetrahydrofolate from 7,8-dihydrofolate
Step 1 of 1: dihydrofolate reductase (EC 1.5.1.3). Genes: ESA_03290 (A7MIB4)
  (6S)-5,6,7,8-tetrahydrofolate + NADP(+) = 7,8-dihydrofolate + NADPH + H(+) [RHEA:15009]

Not placed at a step:
Other members. Genes: ESA_03199 (A7MGP5)
